One subsystem of AGORA2 Actinomyces massiliensis F0489, a genome-scale metabolic model of Actinomyces massiliensis F0489, version 2.01: 24 reactions and 12 genes.

reaction | equation | compartment | EC | gene rule | PMID
(R)-2,3-Dihydroxy-3-methylpentanoate:NADP+ oxidoreductase | (R)-2,3-Dihydroxy-3-methylpentanoate + NADP+ ⇌ (R)-3-Hydroxy-3-methyl-2-oxopentanoate + H+ + NADPH | cytosol | 1.1.1.86 | HMPREF1318_RS11730 | -
(S)-2-Aceto-2-hydroxybutanoate isomerase | (S)-2-Aceto-2-hydroxybutanoate ⇌ (R)-3-Hydroxy-3-methyl-2-oxopentanoate | cytosol | 1.1.1.86, 5.4.99.3 | HMPREF1318_RS11730 | -
3-methylbutanoyl-CoA:enzyme N6-(dihydrolipoyl)lysine | dihydrolipoamide + Isovaleryl-CoA ⇌ S-(2-Methylbutanoyl)-dihydrolipoamide + CoA | cytosol | 2.3.1.168 | HMPREF1318_RS14610 | -
(S)-2-methylbutanoyl-CoA:enzyme N6-(dihydrolipoyl)lysine S-(2-methylbutanoyl)transferase | 2-methylbutanoyl-CoA(4-) + dihydrolipoamide ⇌ S-(2-Methylbutanoyl)-dihydrolipoamide + CoA | cytosol | 2.3.1.168 | HMPREF1318_RS14610 | -
acyl-CoA dehydrogenase (Isobutiryl-CoA) | 2 isobutyryl-CoA(4-) + O2 → 2 2-Methylprop-2-enoyl-CoA + 2 H2O | cytosol | 1.3.8.1 | HMPREF1318_RS10030 | -
dihydroxy-acid dehydratase (2,3-dihydroxy-3-methylbutanoate) | (R)-2,3-Dihydroxy-3-methylbutanoate → 3-methyl-2-oxobutanoate + H2O | cytosol | 4.2.1.9 | HMPREF1318_RS13165 | -
3-methyl-2-oxobutanoate synthase | 3-Carboxy-3-hydroxy-4-methylpentanoate + CoA + H+ ⇌ 3-methyl-2-oxobutanoate + Acetyl-CoA + H2O | cytosol | 2.3.3.13, 4.1.3.12 | HMPREF1318_RS13740 | -
Valine Transaminase | 2-Oxoglutarate + L-valine ⇌ 3-methyl-2-oxobutanoate + L-glutamate | cytosol | 2.6.1.42, 2.6.1.6 | HMPREF1318_RS11720 | -
Isoleucine Transaminase | 2-Oxoglutarate + L-isoleucine ⇌ 3-methyl-2-oxopentanoate + L-glutamate | cytosol | 2.6.1.42 | HMPREF1318_RS11720 | -
2-oxoisovalerate dehydrogenase (acylating; 3-methyl-2-oxopentanoate) | 3-methyl-2-oxopentanoate + CoA + NAD+ → 2-methylbutanoyl-CoA(4-) + CO2 + NADH | cytosol | 1.2.1.25 | - | -
(S)-2-methylbutanoyl-CoA:oxygen 2,3-oxidoreductase | 2 2-methylbutanoyl-CoA(4-) + O2 → 2 2-methylcrotonoyl-CoA(4-) + 2 H2O | cytosol | 1.3.8.1 | HMPREF1318_RS10030 | -
Leucine Transaminase | 2-Oxoglutarate + L-leucine ⇌ 4-methyl-2-oxopentanoate + L-glutamate | cytosol | 2.6.1.42, 2.6.1.6, 2.6.1.67 | HMPREF1318_RS11720 | -
Dihydroxy-acid dehydratase (2,3-dihydroxy-3-methylpentanoate) | (R)-2,3-Dihydroxy-3-methylpentanoate → 3-methyl-2-oxopentanoate + H2O | cytosol | 4.2.1.9 | HMPREF1318_RS13165 | -
2-methylpropanoyl-coa[c]:enzyme N6-(dihydrolipoyl)lysine | dihydrolipoamide + isobutyryl-CoA(4-) ⇌ S-(2-Methylpropanoyl)-dihydrolipoamide + CoA | cytosol | 2.3.1.168 | HMPREF1318_RS14610 | -
3-isopropylmalate dehydrogenase (EC 1.1.1.85) | 3-Carboxy-2-hydroxy-4-methylpentanoate + NAD+ ⇌ 3-Carboxy-4-methyl-2-oxopentanoate + H+ + NADH | cytosol | 1.1.1.85 | HMPREF1318_RS11725 | -
3-isopropylmalate dehydratase | 3-Carboxy-2-hydroxy-4-methylpentanoate ⇌ 2-Isopropylmaleate + H2O | cytosol | 4.2.1.33 | HMPREF1318_RS11140 or HMPREF1318_RS11135 or (HMPREF1318_RS11140 and HMPREF1318_RS11135) | -
2-isopropylmalate hydratase | 2-Isopropylmaleate + H2O ⇌ 3-Carboxy-3-hydroxy-4-methylpentanoate | cytosol | 4.2.1.33 | HMPREF1318_RS11140 or HMPREF1318_RS11135 or (HMPREF1318_RS11140 and HMPREF1318_RS11135) | -
ketol-acid reductoisomerase (2,3-dihydroxy-3-methylbutanoate) | (R)-2,3-Dihydroxy-3-methylbutanoate + NADP+ ⇌ (S)-2-Acetolactate + H+ + NADPH | cytosol | 1.1.1.86 | HMPREF1318_RS11730 | -
2-Acetolactate pyruvate-lyase (carboxylating) | (S)-2-Acetolactate + Thiamine diphosphate ⇌ Hydroxy ethyl Thiamin diphosphate + Pyruvate | cytosol | 2.2.1.6 | HMPREF1318_RS11740 and HMPREF1318_RS11735 | -
(S)-2-Aceto-2-hydroxybutanoate pyruvate-lyase (carboxylating) | 2-Oxobutanoate + Hydroxy ethyl Thiamin diphosphate ⇌ (S)-2-Aceto-2-hydroxybutanoate + Thiamine diphosphate | cytosol | 2.2.1.6 | HMPREF1318_RS11735 and HMPREF1318_RS11740 | -
pyruvatethiamin diphosphate acetaldehydetransferase | H+ + Pyruvate + Thiamine diphosphate → CO2 + Hydroxy ethyl Thiamin diphosphate | cytosol | 2.2.1.6 | (HMPREF1318_RS11735 and HMPREF1318_RS11740) or HMPREF1318_RS01015 | -
Lipoamide synthase | S-Acetyldihydrolipoamide + Thiamine diphosphate → Hydroxy ethyl Thiamin diphosphate + lipoamide | cytosol | 1.2.4.1 | HMPREF1318_RS01015 | -
(S)-2-Acetolactate isomerase | (S)-2-Acetolactate ⇌ 2-Oxo-3-hydroxyisovalerate | cytosol | 5.4.99.3, 1.1.1.86 | HMPREF1318_RS11730 | -
ketol-acid reductoisomerase (2,3-dihydroxy-3-methylbutanoate) | (R)-2,3-Dihydroxy-3-methylbutanoate + NADP+ ⇌ 2-Oxo-3-hydroxyisovalerate + H+ + NADPH | cytosol | 1.1.1.86 | HMPREF1318_RS11730 | -

Subsystem: Valine, leucine, and isoleucine metabolism